GDP-alpha-D-mannose biosynthesis in Emergomyces africanus

Class: Nucleotide-sugar biosynthesis. Proteins placed by automatic annotation (unreviewed entries).

Sub-pathway: alpha-D-mannose 1-phosphate from D-fructose 6-phosphate
Step 1 of 2: mannose-6-phosphate isomerase (EC 5.3.1.8). Genes: ACJ72_02948 (A0A1B7P101)
  D-mannose 6-phosphate = D-fructose 6-phosphate [RHEA:12356]
Step 2 of 2: phosphomannomutase (EC 5.4.2.8). Genes: ACJ72_06320 (A0A1B7NRF1)
  alpha-D-mannose 1-phosphate = D-mannose 6-phosphate [RHEA:11140]

Sub-pathway: GDP-alpha-D-mannose from alpha-D-mannose 1-phosphate (GTP route)
Step 1 of 1: mannose-1-phosphate guanylyltransferase (EC 2.7.7.13). Genes: ACJ72_00305 (A0A1B7P8F1)
  alpha-D-mannose 1-phosphate + GTP + H(+) = GDP-alpha-D-mannose + diphosphate [RHEA:15229]
